Fatty acid biosynthesis - Alloyangia pacifica
KEGG pathway ypac00061
Organism: Alloyangia pacifica (Prokaryotes > Bacteria > Alphaproteobacteria > Alloyangia)
Genes are placed on KEGG's reference pathway by orthology. The organism may not use every step.
Only part of this genome's gene assignments is listed here.
Class: Metabolism > Lipid metabolism

Fatty acid biosynthesis, elongation (module M00083, complete in this genome):
1. Acetyl-[acyl-carrier protein] + Malonyl-[acyl-carrier protein] => Acetoacetyl-[acp]. Acetyl-[acyl-carrier protein] + Malonyl-[acyl-carrier protein] <=> Acetoacetyl-[acp] + CO2 + Acyl-carrier protein (R04355, EC 2.3.1.179, 2.3.1.41). Catalysed by 3-oxoacyl-[acyl-carrier-protein] synthase I: CEW88_11540; 3-oxoacyl-[acyl-carrier-protein] synthase II: fabF (CEW88_06310).
2. Acetoacetyl-[acp] <=> (3R)-3-Hydroxybutanoyl-[acyl-carrier protein]. (3R)-3-Hydroxybutanoyl-[acyl-carrier protein] + NADP+ <=> Acetoacetyl-[acp] + NADPH + H+ (R04533, EC 1.1.1.100). Catalysed by 3-oxoacyl-[acyl-carrier protein] reductase: fabG (CEW88_06125), fabG (CEW88_12445), CEW88_16445, CEW88_18890, CEW88_20055, CEW88_24210.
3. (3R)-3-Hydroxybutanoyl-[acyl-carrier protein] <=> But-2-enoyl-[acyl-carrier protein]. (3R)-3-Hydroxybutanoyl-[acyl-carrier protein] <=> But-2-enoyl-[acyl-carrier protein] + H2O (R04428, EC 4.2.1.59). Catalysed by 3-hydroxyacyl-[acyl-carrier protein] dehydratase / trans-2-decenoyl-[acyl-carrier protein] isomerase: CEW88_11535; 3-hydroxyacyl-[acyl-carrier-protein] dehydratase: fabZ (CEW88_07305).
4. But-2-enoyl-[acyl-carrier protein] <=> Butyryl-[acp]. Butyryl-[acp] + NAD+ <=> But-2-enoyl-[acyl-carrier protein] + NADH + H+ (R04429, EC 1.3.1.9). Catalysed by enoyl-[acyl-carrier protein] reductase I: CEW88_07590, CEW88_11545. Alternatively: Butyryl-[acp] + NADP+ <=> But-2-enoyl-[acyl-carrier protein] + NADPH + H+ (R04430, EC 1.3.1.10). Catalysed by enoyl-[acyl-carrier protein] reductase I: CEW88_07590, CEW88_11545.
5. Butyryl-[acp] + Malonyl-[acyl-carrier protein] => 3-Oxohexanoyl-[acp]. Butyryl-[acp] + Malonyl-[acyl-carrier protein] <=> 3-Oxohexanoyl-[acp] + CO2 + Acyl-carrier protein (R04952, EC 2.3.1.179, 2.3.1.41). Catalysed by 3-oxoacyl-[acyl-carrier-protein] synthase I: CEW88_11540; 3-oxoacyl-[acyl-carrier-protein] synthase II: fabF.
6. 3-Oxohexanoyl-[acp] <=> (3R)-3-Hydroxyhexanoyl-[acyl-carrier protein]. (3R)-3-Hydroxyhexanoyl-[acyl-carrier protein] + NADP+ <=> 3-Oxohexanoyl-[acp] + NADPH + H+ (R04953, EC 1.1.1.100). Catalysed by 3-oxoacyl-[acyl-carrier protein] reductase: fabG, CEW88_16445, CEW88_18890, CEW88_20055, CEW88_24210.
7. (3R)-3-Hydroxyhexanoyl-[acyl-carrier protein] <=> trans-Hex-2-enoyl-[acp]. (3R)-3-Hydroxyhexanoyl-[acyl-carrier protein] <=> trans-Hex-2-enoyl-[acp] + H2O (R04954, EC 4.2.1.59). Catalysed by 3-hydroxyacyl-[acyl-carrier protein] dehydratase / trans-2-decenoyl-[acyl-carrier protein] isomerase: CEW88_11535; 3-hydroxyacyl-[acyl-carrier-protein] dehydratase: fabZ.
8. trans-Hex-2-enoyl-[acp] <=> Hexanoyl-[acp]. Hexanoyl-[acp] + NAD+ <=> trans-Hex-2-enoyl-[acp] + NADH + H+ (R04955, EC 1.3.1.9). Catalysed by enoyl-[acyl-carrier protein] reductase I: CEW88_07590, CEW88_11545. Alternatively: Hexanoyl-[acp] + NADP+ <=> trans-Hex-2-enoyl-[acp] + NADPH + H+ (R04956, EC 1.3.1.10). Catalysed by enoyl-[acyl-carrier protein] reductase I: CEW88_07590, CEW88_11545.
9. Hexanoyl-[acp] + Malonyl-[acyl-carrier protein] => 3-Oxooctanoyl-[acp]. Hexanoyl-[acp] + Malonyl-[acyl-carrier protein] <=> 3-Oxooctanoyl-[acp] + CO2 + Acyl-carrier protein (R04957, EC 2.3.1.179, 2.3.1.41). Catalysed by 3-oxoacyl-[acyl-carrier-protein] synthase I: CEW88_11540; 3-oxoacyl-[acyl-carrier-protein] synthase II: fabF.
10. 3-Oxooctanoyl-[acp] <=> (3R)-3-Hydroxyoctanoyl-[acyl-carrier protein]. (3R)-3-Hydroxyoctanoyl-[acyl-carrier protein] + NADP+ <=> 3-Oxooctanoyl-[acp] + NADPH + H+ (R04536, EC 1.1.1.100). Catalysed by 3-oxoacyl-[acyl-carrier protein] reductase: fabG, CEW88_16445, CEW88_18890, CEW88_20055, CEW88_24210.
11. (3R)-3-Hydroxyoctanoyl-[acyl-carrier protein] <=> trans-Oct-2-enoyl-[acp]. (3R)-3-Hydroxyoctanoyl-[acyl-carrier protein] <=> trans-Oct-2-enoyl-[acp] + H2O (R04537, EC 4.2.1.59). Catalysed by 3-hydroxyacyl-[acyl-carrier protein] dehydratase / trans-2-decenoyl-[acyl-carrier protein] isomerase: CEW88_11535; 3-hydroxyacyl-[acyl-carrier-protein] dehydratase: fabZ.
12. trans-Oct-2-enoyl-[acp] <=> Octanoyl-[acp]. Octanoyl-[acp] + NAD+ <=> trans-Oct-2-enoyl-[acp] + NADH + H+ (R04958, EC 1.3.1.9). Catalysed by enoyl-[acyl-carrier protein] reductase I: CEW88_07590, CEW88_11545. Alternatively: Octanoyl-[acp] + NADP+ <=> trans-Oct-2-enoyl-[acp] + NADPH + H+ (R04959, EC 1.3.1.10). Catalysed by enoyl-[acyl-carrier protein] reductase I: CEW88_07590, CEW88_11545.
13. Octanoyl-[acp] + Malonyl-[acyl-carrier protein] => 3-Oxodecanoyl-[acp]. Octanoyl-[acp] + Malonyl-[acyl-carrier protein] <=> 3-Oxodecanoyl-[acp] + CO2 + Acyl-carrier protein (R04960, EC 2.3.1.179, 2.3.1.41). Catalysed by 3-oxoacyl-[acyl-carrier-protein] synthase I: CEW88_11540; 3-oxoacyl-[acyl-carrier-protein] synthase II: fabF.
14. 3-Oxodecanoyl-[acp] <=> (3R)-3-Hydroxydecanoyl-[acyl-carrier protein]. (3R)-3-Hydroxydecanoyl-[acyl-carrier protein] + NADP+ <=> 3-Oxodecanoyl-[acp] + NADPH (R04534, EC 1.1.1.100). Catalysed by 3-oxoacyl-[acyl-carrier protein] reductase: fabG, CEW88_16445, CEW88_18890, CEW88_20055, CEW88_24210.
15. (3R)-3-Hydroxydecanoyl-[acyl-carrier protein] <=> trans-Dec-2-enoyl-[acp]. (3R)-3-Hydroxydecanoyl-[acyl-carrier protein] <=> trans-Dec-2-enoyl-[acp] + H2O (R04535, EC 4.2.1.59). Catalysed by 3-hydroxyacyl-[acyl-carrier protein] dehydratase / trans-2-decenoyl-[acyl-carrier protein] isomerase: CEW88_11535; 3-hydroxyacyl-[acyl-carrier-protein] dehydratase: fabZ.
16. trans-Dec-2-enoyl-[acp] <=> Decanoyl-[acp]. Decanoyl-[acp] + NAD+ <=> trans-Dec-2-enoyl-[acp] + NADH + H+ (R04961, EC 1.3.1.9). Catalysed by enoyl-[acyl-carrier protein] reductase I: CEW88_07590, CEW88_11545. Alternatively: Decanoyl-[acp] + NADP+ <=> trans-Dec-2-enoyl-[acp] + NADPH + H+ (R04962, EC 1.3.1.10). Catalysed by enoyl-[acyl-carrier protein] reductase I: CEW88_07590, CEW88_11545.
17. Decanoyl-[acp] + Malonyl-[acyl-carrier protein] => 3-Oxododecanoyl-[acp]. Decanoyl-[acp] + Malonyl-[acyl-carrier protein] <=> 3-Oxododecanoyl-[acp] + CO2 + Acyl-carrier protein (R04963, EC 2.3.1.179, 2.3.1.41). Catalysed by 3-oxoacyl-[acyl-carrier-protein] synthase I: CEW88_11540; 3-oxoacyl-[acyl-carrier-protein] synthase II: fabF.
18. 3-Oxododecanoyl-[acp] <=> (3R)-3-Hydroxydodecanoyl-[acyl-carrier protein]. (3R)-3-Hydroxydodecanoyl-[acyl-carrier protein] + NADP+ <=> 3-Oxododecanoyl-[acp] + NADPH + H+ (R04964, EC 1.1.1.100). Catalysed by 3-oxoacyl-[acyl-carrier protein] reductase: fabG, CEW88_16445, CEW88_18890, CEW88_20055, CEW88_24210.
19. (3R)-3-Hydroxydodecanoyl-[acyl-carrier protein] <=> trans-Dodec-2-enoyl-[acp]. (3R)-3-Hydroxydodecanoyl-[acyl-carrier protein] <=> trans-Dodec-2-enoyl-[acp] + H2O (R04965, EC 4.2.1.59). Catalysed by 3-hydroxyacyl-[acyl-carrier protein] dehydratase / trans-2-decenoyl-[acyl-carrier protein] isomerase: CEW88_11535; 3-hydroxyacyl-[acyl-carrier-protein] dehydratase: fabZ.
20. trans-Dodec-2-enoyl-[acp] <=> Dodecanoyl-[acyl-carrier protein]. Dodecanoyl-[acyl-carrier protein] + NAD+ <=> trans-Dodec-2-enoyl-[acp] + NADH + H+ (R04724, EC 1.3.1.9). Catalysed by enoyl-[acyl-carrier protein] reductase I: CEW88_07590, CEW88_11545. Alternatively: Dodecanoyl-[acyl-carrier protein] + NADP+ <=> trans-Dodec-2-enoyl-[acp] + NADPH + H+ (R04725, EC 1.3.1.10). Catalysed by enoyl-[acyl-carrier protein] reductase I: CEW88_07590, CEW88_11545.
21. Dodecanoyl-[acyl-carrier protein] + Malonyl-[acyl-carrier protein] => 3-Oxotetradecanoyl-[acp]. Dodecanoyl-[acyl-carrier protein] + Malonyl-[acyl-carrier protein] <=> 3-Oxotetradecanoyl-[acp] + CO2 + Acyl-carrier protein (R04726, EC 2.3.1.179, 2.3.1.41). Catalysed by 3-oxoacyl-[acyl-carrier-protein] synthase I: CEW88_11540; 3-oxoacyl-[acyl-carrier-protein] synthase II: fabF.
22. 3-Oxotetradecanoyl-[acp] <=> (3R)-3-Hydroxytetradecanoyl-[acyl-carrier protein]. (3R)-3-Hydroxytetradecanoyl-[acyl-carrier protein] + NADP+ <=> 3-Oxotetradecanoyl-[acp] + NADPH + H+ (R04566, EC 1.1.1.100). Catalysed by 3-oxoacyl-[acyl-carrier protein] reductase: fabG, CEW88_16445, CEW88_18890, CEW88_20055, CEW88_24210.
23. (3R)-3-Hydroxytetradecanoyl-[acyl-carrier protein] <=> trans-Tetradec-2-enoyl-[acp]. (3R)-3-Hydroxytetradecanoyl-[acyl-carrier protein] <=> trans-Tetradec-2-enoyl-[acp] + H2O (R04568, EC 4.2.1.59). Catalysed by 3-hydroxyacyl-[acyl-carrier protein] dehydratase / trans-2-decenoyl-[acyl-carrier protein] isomerase: CEW88_11535; 3-hydroxyacyl-[acyl-carrier-protein] dehydratase: fabZ.
24. trans-Tetradec-2-enoyl-[acp] <=> Tetradecanoyl-[acp]. Tetradecanoyl-[acp] + NAD+ <=> trans-Tetradec-2-enoyl-[acp] + NADH + H+ (R04966, EC 1.3.1.9). Catalysed by enoyl-[acyl-carrier protein] reductase I: CEW88_07590, CEW88_11545. Alternatively: Tetradecanoyl-[acp] + NADP+ <=> trans-Tetradec-2-enoyl-[acp] + NADPH + H+ (R04967, EC 1.3.1.10). Catalysed by enoyl-[acyl-carrier protein] reductase I: CEW88_07590, CEW88_11545.
25. Tetradecanoyl-[acp] + Malonyl-[acyl-carrier protein] => 3-Oxohexadecanoyl-[acp]. Tetradecanoyl-[acp] + Malonyl-[acyl-carrier protein] <=> 3-Oxohexadecanoyl-[acp] + CO2 + Acyl-carrier protein (R04968, EC 2.3.1.179, 2.3.1.41). Catalysed by 3-oxoacyl-[acyl-carrier-protein] synthase I: CEW88_11540; 3-oxoacyl-[acyl-carrier-protein] synthase II: fabF.
26. 3-Oxohexadecanoyl-[acp] <=> (3R)-3-Hydroxypalmitoyl-[acyl-carrier protein]. (3R)-3-Hydroxypalmitoyl-[acyl-carrier protein] + NADP+ <=> 3-Oxohexadecanoyl-[acp] + NADPH + H+ (R04543, EC 1.1.1.100). Catalysed by 3-oxoacyl-[acyl-carrier protein] reductase: fabG, CEW88_16445, CEW88_18890, CEW88_20055, CEW88_24210.
27. (3R)-3-Hydroxypalmitoyl-[acyl-carrier protein] <=> trans-Hexadec-2-enoyl-[acp]. (3R)-3-Hydroxypalmitoyl-[acyl-carrier protein] <=> trans-Hexadec-2-enoyl-[acp] + H2O (R04544, EC 4.2.1.59). Catalysed by 3-hydroxyacyl-[acyl-carrier protein] dehydratase / trans-2-decenoyl-[acyl-carrier protein] isomerase: CEW88_11535; 3-hydroxyacyl-[acyl-carrier-protein] dehydratase: fabZ.
28. trans-Hexadec-2-enoyl-[acp] <=> Hexadecanoyl-[acp]. Hexadecanoyl-[acp] + NAD+ <=> trans-Hexadec-2-enoyl-[acp] + NADH + H+ (R04969, EC 1.3.1.9). Catalysed by enoyl-[acyl-carrier protein] reductase I: CEW88_07590, CEW88_11545. Alternatively: Hexadecanoyl-[acp] + NADP+ <=> trans-Hexadec-2-enoyl-[acp] + NADPH + H+ (R04970, EC 1.3.1.10). Catalysed by enoyl-[acyl-carrier protein] reductase I: CEW88_07590, CEW88_11545.

Fatty acid biosynthesis, initiation (module M00082, complete in this genome):
1. Acetyl-CoA <=> Malonyl-CoA. ATP + Acetyl-CoA + HCO3- <=> ADP + Orthophosphate + Malonyl-CoA (R00742, EC 6.4.1.2). Catalysed by acetyl-CoA carboxylase, biotin carboxylase subunit: accC (CEW88_10050); acetyl-CoA carboxylase carboxyl transferase subunit alpha: CEW88_13365; acetyl-CoA carboxylase carboxyl transferase subunit beta: CEW88_12915; acetyl-CoA carboxylase biotin carboxyl carrier protein: accB (CEW88_10045).
2. Malonyl-CoA => Malonyl-[acyl-carrier protein]. Malonyl-CoA + Acyl-carrier protein <=> CoA + Malonyl-[acyl-carrier protein] (R01626, EC 2.3.1.39). Catalysed by [acyl-carrier-protein] S-malonyltransferase: fabD (CEW88_09635).
3. From the substrate of step 1: Acetyl-CoA => Acetyl-[acyl-carrier protein]. Reaction R01624.
4. Acetyl-[acyl-carrier protein] + Malonyl-[acyl-carrier protein] => Acetoacetyl-[acp]. Reaction R04355 (CEW88_11540, fabF), as in step 1 of module M00083.
  Alternative to steps 3-4: Acetyl-CoA + Malonyl-[acyl-carrier protein] => Acetoacetyl-[acp]. Acetyl-CoA + Malonyl-[acyl-carrier protein] <=> Acetoacetyl-[acp] + CoA + CO2 (R10707, EC 2.3.1.180). Catalysed by 3-oxoacyl-[acyl-carrier-protein] synthase III: CEW88_06630.

Further reactions:
  Hexadecanoic acid => Palmitoyl-CoA. ATP + Hexadecanoic acid + CoA <=> AMP + Palmitoyl-CoA + Diphosphate (R01280, EC 6.2.1.3). Catalysed by long-chain-fatty-acid---CoA ligase: CEW88_16825, CEW88_23070, CEW88_23925.
  Acyl-[acyl-carrier protein] + Malonyl-[acyl-carrier protein] => 3-Oxoacyl-[acyl-carrier protein]. Acyl-[acyl-carrier protein] + Malonyl-[acyl-carrier protein] <=> 3-Oxoacyl-[acyl-carrier protein] + CO2 + Acyl-carrier protein (R02768, EC 2.3.1.179, 2.3.1.41). Catalysed by 3-oxoacyl-[acyl-carrier-protein] synthase I: CEW88_11540; 3-oxoacyl-[acyl-carrier-protein] synthase II: fabF.
  3-Oxoacyl-[acyl-carrier protein] <=> (3R)-3-Hydroxyacyl-[acyl-carrier protein]. (3R)-3-Hydroxyacyl-[acyl-carrier protein] + NADP+ <=> 3-Oxoacyl-[acyl-carrier protein] + NADPH + H+ (R02767, EC 1.1.1.100). Catalysed by 3-oxoacyl-[acyl-carrier protein] reductase: fabG, CEW88_16445, CEW88_18890, CEW88_20055, CEW88_24210.
  (3R)-3-Hydroxyacyl-[acyl-carrier protein] <=> trans-2,3-Dehydroacyl-[acyl-carrier protein]. (3R)-3-Hydroxyacyl-[acyl-carrier protein] <=> trans-2,3-Dehydroacyl-[acyl-carrier protein] + H2O (R10208, EC 4.2.1.59). Catalysed by 3-hydroxyacyl-[acyl-carrier protein] dehydratase / trans-2-decenoyl-[acyl-carrier protein] isomerase: CEW88_11535; 3-hydroxyacyl-[acyl-carrier-protein] dehydratase: fabZ.
  trans-2,3-Dehydroacyl-[acyl-carrier protein] <=> Acyl-[acyl-carrier protein]. Acyl-[acyl-carrier protein] + NAD+ <=> trans-2,3-Dehydroacyl-[acyl-carrier protein] + NADH + H+ (R01403, EC 1.3.1.9). Catalysed by enoyl-[acyl-carrier protein] reductase I: CEW88_07590, CEW88_11545.
  trans-2,3-Dehydroacyl-[acyl-carrier protein] <=> Acyl-[acyl-carrier protein]. Acyl-[acyl-carrier protein] + NADP+ <=> trans-2,3-Dehydroacyl-[acyl-carrier protein] + NADPH + H+ (R01404, EC 1.3.1.10). Catalysed by enoyl-[acyl-carrier protein] reductase I: CEW88_07590, CEW88_11545.
  Hexadecanoyl-[acp] + Malonyl-[acyl-carrier protein] => 3-Oxostearoyl-[acp]. Hexadecanoyl-[acp] + Malonyl-[acyl-carrier protein] <=> 3-Oxostearoyl-[acp] + Acyl-carrier protein + CO2 (R07762, EC 2.3.1.179, 2.3.1.41). Catalysed by 3-oxoacyl-[acyl-carrier-protein] synthase I: CEW88_11540; 3-oxoacyl-[acyl-carrier-protein] synthase II: fabF.
  3-Oxostearoyl-[acp] <=> (3R)-3-Hydroxyoctadecanoyl-[acyl-carrier protein]. 3-Oxostearoyl-[acp] + NADPH + H+ <=> (3R)-3-Hydroxyoctadecanoyl-[acyl-carrier protein] + NADP+ (R07763, EC 1.1.1.100). Catalysed by 3-oxoacyl-[acyl-carrier protein] reductase: fabG, CEW88_16445, CEW88_18890, CEW88_20055, CEW88_24210.
  (3R)-3-Hydroxyoctadecanoyl-[acyl-carrier protein] <=> (2E)-Octadecenoyl-[acp]. (3R)-3-Hydroxyoctadecanoyl-[acyl-carrier protein] <=> (2E)-Octadecenoyl-[acp] + H2O (R07764, EC 2.3.1.-, 4.2.1.-). Catalysed by 3-hydroxyacyl-[acyl-carrier-protein] dehydratase: fabZ.
  (2E)-Octadecenoyl-[acp] <=> Octadecanoyl-[acyl-carrier protein]. (2E)-Octadecenoyl-[acp] + NADH + H+ <=> Octadecanoyl-[acyl-carrier protein] + NAD+ (R07765, EC 1.3.1.9). Catalysed by enoyl-[acyl-carrier protein] reductase I: CEW88_07590, CEW88_11545.
  trans-Dec-2-enoyl-[acp] <=> cis-Dec-3-enoyl-[acp] (R07639, EC 5.3.3.14). Catalysed by 3-hydroxyacyl-[acyl-carrier protein] dehydratase / trans-2-decenoyl-[acyl-carrier protein] isomerase: CEW88_11535.
  Long-chain fatty acid => Long-chain acyl-CoA. ATP + Long-chain fatty acid + CoA <=> AMP + Diphosphate + Long-chain acyl-CoA (R00390, EC 6.2.1.3). Catalysed by long-chain-fatty-acid---CoA ligase: CEW88_16825, CEW88_23070, CEW88_23925.

Modules complete in this genome:
  beta-Oxidation, acyl-CoA synthesis (M00086)
  Fatty acid biosynthesis, initiation (M00082)
  Fatty acid biosynthesis, elongation (M00083)
